pyrimidine nucleobases salvage I

Organism: Dianthus caryophyllus
Source: CarnationCyc enzyme list, placed on PMN pathways by enzyme name (computationally predicted pathway/genome database)

Identifier: PWY-7183
Synonyms: uracil salvage
Pathway class: Pyrimidine Nucleotide Salvage
Part of: superpathway of pyrimidine ribonucleosides salvage; superpathway of pyrimidine nucleobases salvage
Linked pathways: UMP -> UTP and CTP de novo biosynthesis
Evidence in the reference record: experimental

Summary (from the reference record of this pathway):
General Background The essential ribonucleoside triphosphates (UTP and CTP) can be synthesized either de novo (see superpathway of pyrimidine ribonucleotides de novo biosynthesis) or by utilizing free pyrimidine bases (uracil and cytosine) or their nucleosides (uridine and cytidine) by importing them from the environment. Both free bases and nucleosides can be imported into the cell by specialized transporters [PMID 8982282, 22616996, 22857534]. On the other hand, nucleotides (which are phosphorylated) can not be imported due to their negative charge, and thus can not be salvaged from the environment. Salvage is very important for many types of organisms and cells. Studies with the plant Arabidopsis thaliana showed that uracil salvage is necessary for early development [PMID 19563437] and that uridine salvage plays a crucial role in photoassimilate allocation and partioning [PMID 21828290]. The inability to salvage uracil caused a light-dependent dramatic pale-green to albino phenotype, dwarfism and the inability to produce viable progeny in loss-of-function mutants [PMID 19563437]. In mammals it is generally accepted that only the liver and kidney maintain de novo pyrimidine and purine synthesis, and supply other tissues and organs, including the brain, with pyrimidine nucleosides (mainly uridine) and purine nucleosides and bases for nucleotide synthesis [PMID 11782482, 15772079, 16769123]. Any of the pyrimidine bases and pyrimidine nucleosides can in theory serve as a total source of pyrimidine for ribonucleoside triphosphates biosynthesis (and subsequently for deoxyribonucleoside triphosphates synthesis). It is well documented that yeast prefer to salvage nucleobases, while animals prefer the salvage of nucleosides. About This Pathway The key enzyme in the salvage of the pyrimidine nucleobase uracil is uracil phosphoribosyltransferase (UPRT) (EC 2.4.2.9), which transfers a phosphoribosyl group from 5-phospho-α-D-ribose 1-diphosphate (PRPP) to uracil, generating UMP in a single step. The enzyme is found in archaea, bacteria, lower eukaryotes and plants [PMID 16660311, 216696, 2189783, 8856065, 11773618, 14658380]. This pathway was shown to be the major route for uracil salvage in potato tubers [PMID 12244448]. Mammals lack the enzyme, and thereby are unable to perform the one-step salvage of uracil [PMID 15685165] and are limited to recycling pyrimidine nucleosides via uridine kinases (see pyrimidine ribonucleosides salvage I). Some archaea, bacteria and lower eukaryotes that possess the enzyme cytosine deaminase (EC 3.5.4.1) are also able to salvage exogenously supplied cytosine by converting it to uracil (see pyrimidine nucleobases salvage II).

Steps:
1. 5-phospho-α-D-ribose 1-diphosphate + uracil => diphosphate + UMP (EC 2.4.2.9; URACIL-PRIBOSYLTRANS-RXN)
   enzyme: uracil phosphoribosyltransferase, encoded by DCA17673, DCA43617, DCA18823, DCA52065

Genes (4): DCA17673, DCA43617, DCA18823, DCA52065
